EIF5A hypusination in Sulfuracidifex tepidarius

Class: Protein modification. Proteins placed by automatic annotation (unreviewed entries).

Member: deoxyhypusine synthase (EC 2.5.1.46). Genes: dys (IC006_1179, A0A510DUI5)
  [eIF5A protein]-L-lysine + spermidine = [eIF5A protein]-deoxyhypusine + propane-1,3-diamine [RHEA:33299]
